External stimuli response > pathogen
Calamus simplicifolius, MapMan bin assignment (PLAZA 5.0)

Identifier: 26.9
Parent bin: External stimuli response
Child terms with annotated genes: External stimuli response > pathogen > pattern-triggered immunity (PTI) network (33); External stimuli response > pathogen > effector-triggered immunity (ETI) network (13); External stimuli response > pathogen > defense mechanisms (59)

External stimuli response > pathogen > pattern-triggered immunity (PTI) network (33):
CALSI_Maker00000128, CALSI_Maker00000181, CALSI_Maker00000323, CALSI_Maker00002769, CALSI_Maker00011272, CALSI_Maker00014842, CALSI_Maker00016113, CALSI_Maker00016116, CALSI_Maker00018986, CALSI_Maker00020786, CALSI_Maker00022361, CALSI_Maker00023294, CALSI_Maker00024199, CALSI_Maker00024622, CALSI_Maker00024708, CALSI_Maker00027457, CALSI_Maker00028548, CALSI_Maker00028913, CALSI_Maker00030553, CALSI_Maker00030571, CALSI_Maker00030722, CALSI_Maker00030917, CALSI_Maker00031449, CALSI_Maker00036957, CALSI_Maker00036970,
CALSI_Maker00038466, CALSI_Maker00039097, CALSI_Maker00039517, CALSI_Maker00039523, CALSI_Maker00039527, CALSI_Maker00044255, CALSI_Maker00046545, CALSI_Maker00047779

External stimuli response > pathogen > effector-triggered immunity (ETI) network (13):
CALSI_Maker00001460 CALSI_Maker00037632 CALSI_Maker00050498 CALSI_Maker00013722 CALSI_Maker00031900 CALSI_Maker00047662 CALSI_Maker00047799 CALSI_Maker00024653 CALSI_Maker00037874 CALSI_Maker00017439 CALSI_Maker00034915 CALSI_Maker00038010 CALSI_Maker00038709

External stimuli response > pathogen > defense mechanisms (59):
CALSI_Maker00048660, CALSI_Maker00044672, CALSI_Maker00010063, CALSI_Maker00047295, CALSI_Maker00027927, CALSI_Maker00010432, CALSI_Maker00016773, CALSI_Maker00000971, CALSI_Maker00034218, CALSI_Maker00048867, CALSI_Maker00034513, CALSI_Maker00040885, CALSI_Maker00043793, CALSI_Maker00017720, CALSI_Maker00023881, CALSI_Maker00050858, CALSI_Maker00040281, CALSI_Maker00012482, CALSI_Maker00034503, CALSI_Maker00031905, CALSI_Maker00034515, CALSI_Maker00017617, CALSI_Maker00041198, CALSI_Maker00005265, CALSI_Maker00015099,
CALSI_Maker00034520, CALSI_Maker00042650, CALSI_Maker00006573, CALSI_Maker00050068, CALSI_Maker00005317, CALSI_Maker00035625, CALSI_Maker00025342, CALSI_Maker00019101, CALSI_Maker00041642, CALSI_Maker00011674, CALSI_Maker00034507, CALSI_Maker00029080, CALSI_Maker00023522, CALSI_Maker00034498, CALSI_Maker00025735, CALSI_Maker00036508, CALSI_Maker00027925, CALSI_Maker00011441, CALSI_Maker00002460, CALSI_Maker00034525, CALSI_Maker00036623, CALSI_Maker00041391, CALSI_Maker00004120, CALSI_Maker00040006, CALSI_Maker00050836,
CALSI_Maker00026161, CALSI_Maker00047700, CALSI_Maker00014170, CALSI_Maker00048650, CALSI_Maker00034519, CALSI_Maker00032659, CALSI_Maker00034530, CALSI_Maker00033854, CALSI_Maker00024675
